Target: Dkk4
Organism: Mus musculus (translated from human by orthology)
Evidence: text mining, prediction, high-throughput screens or automatic expansion of pathway diagrams; not curated as such by hand
Identifier: Q8VEJ3
Protein name: Dickkopf-related protein 4

Text-mined or predicted regulation:
Hnf4a (Hepatocyte nuclear factor 4-alpha) induces transcription of Dkk4 [ExTRI; PMID 16077958]
Myod1 (Myoblast determination protein 1) induces transcription of Dkk4 [ExTRI; PMID 16077958]
Transcription factors without a cited paper, each regulates transcription of Dkk4: Ctcf [PAZAR, DoRothEA confidence D]